A KEGG organism pathway
Organism: Actinoplanes missouriensis (Prokaryotes > Bacteria > Actinomycetota > Actinoplanes)
The steps and any description are KEGG's general ones. This genome's genes are matched to them by orthology.

## Genes
  AMIS_75330: putative 5-formyltetrahydrofolate cyclo-ligase [K01934; EC 6.3.3.2]
  AMIS_68230: putative dihydrofolate reductase [K00287; EC 1.5.1.3]
  AMIS_4650: putative serine hydroxymethyltransferase [K00600; EC 2.1.2.1]
  AMIS_72010: putative serine hydroxymethyltransferase [K00600; EC 2.1.2.1]
  AMIS_68240: putative thymidylate synthase [K00560; EC 2.1.1.45]
  AMIS_17000: putative 5-methyltetrahydrofolate--homocysteine S-methyltransferase [K00548; EC 2.1.1.13]

Name of this pathway: Folate transport and metabolism - Actinoplanes missouriensis
KEGG pathway ams04981
Class: Organismal Systems > Digestive system
